One subsystem of SRR22360834_bin.10 (ParkinsonLab/Chicken_microbiome), a genome-scale metabolic model of Candidatus Heritagella intestinalis: 6 reactions and 1 gene.

reaction | equation | compartment | EC | gene rule | PMID
Lactose galactohydrolase | H2O + LACT → D-Glucose + Galactose | cytosol | 3.2.1.108 | k141_23484_19_1497 | -
Lactose galactohydrolase | H2O + beta-Lactose → beta-D-Glucose + beta D-Galactose | cytosol | 3.2.1.108 | k141_23484_19_1497 | -
Lactose galactohydrolase | H2O + LACT → Galactose + ALPHA-D-GLUCOSE | cytosol | 3.2.1.108 | k141_23484_19_1497 | -
Lactose galactohydrolase | H2O + LACT → beta D-Galactose + ALPHA-D-GLUCOSE | cytosol | 3.2.1.108 | k141_23484_19_1497 | -
Lactase | H2O + LACT → beta-D-Glucose + beta D-Galactose | cytosol | 3.2.1.108 | k141_23484_19_1497 | -
Lactose galactohydrolase | H2O + beta-Lactose → D-Glucose + Galactose | cytosol | 3.2.1.108 | k141_23484_19_1497 | -

Subsystem: lactose degradation III